EMBL GEMs Ketogulonicigenium vulgare WSH 001: Anaplerotic Reactions
Organism: Ketogulonicigenium vulgare WSH 001
5 reactions and 6 genes.
The model file names no subsystems; reactions are grouped by the subsystem or pathway that their identifiers have in BiGG, VMH, KEGG or MetaCyc, so a group may be only a fragment of its pathway.

1. Malate synthase, EC 2.3.3.9
   Acetyl-CoA + Glyoxylate + H2O → CoA + H+ + L-Malate  (cytosol)
   Genes: YP_005795039.1

2. Malic enzyme (NADP), EC 1.1.1.40
   L-Malate + NADP+ → CO2 + NADPH + Pyruvate  (cytosol)
   Genes: YP_005796548.1

3. Inorganic diphosphatase, EC 3.6.1.1
   H2O + Diphosphate → H+ + 2 Phosphate  (cytosol)
   Genes: YP_005794213.1 or YP_005794297.1 or YP_005794526.1

4. Inorganic triphosphatase, EC 3.6.1.25
   H2O + Inorganic triphosphate → H+ + Phosphate + Diphosphate  (cytosol)
   Genes: YP_005794213.1 or YP_005794526.1

5. Phosphoenolpyruvate carboxykinase, EC 4.1.1.49
   ATP + Oxaloacetate → ADP + CO2 + Phosphoenolpyruvate  (cytosol)
   Genes: YP_005796402.1

Genes: YP_005795039.1, YP_005796548.1, YP_005794213.1, YP_005794297.1, YP_005794526.1, YP_005796402.1